# Arginine and proline metabolism - Ottowia sp. oral taxon 894
KEGG pathway oto00330
Organism: Ottowia sp. oral taxon 894 (Prokaryotes > Bacteria > Betaproteobacteria > Ottowia)
Projected from a reference pathway through KEGG orthologs, so not all of it need apply to this organism.
Class: Metabolism > Amino acid metabolism

[Proline biosynthesis, glutamate => proline (module M00015, complete in this genome)]
1. L-Glutamate => L-Glutamyl 5-phosphate. ATP + L-Glutamate <=> ADP + L-Glutamyl 5-phosphate (R00239, EC 2.7.2.11). Catalysed by glutamate 5-kinase: ADJ79_08200.
2. L-Glutamyl 5-phosphate => L-Glutamate 5-semialdehyde. L-Glutamate 5-semialdehyde + Orthophosphate + NADP+ <=> L-Glutamyl 5-phosphate + NADPH + H+ (R03313, EC 1.2.1.41). Catalysed by glutamate-5-semialdehyde dehydrogenase: ADJ79_06875.
3. L-Glutamate 5-semialdehyde <=> (S)-1-Pyrroline-5-carboxylate. L-Glutamate 5-semialdehyde <=> (S)-1-Pyrroline-5-carboxylate + H2O (R03314). Non-enzymatic.
4. (S)-1-Pyrroline-5-carboxylate <=> L-Proline. L-Proline + NADP+ <=> (S)-1-Pyrroline-5-carboxylate + NADPH + H+ (R01251, EC 1.5.1.2). Catalysed by pyrroline-5-carboxylate reductase: ADJ79_03445.

[Further reactions]
  L-Arginine => Agmatine. L-Arginine <=> Agmatine + CO2 (R00566, EC 4.1.1.19). Catalysed by arginine decarboxylase: ADJ79_09330.
  (S)-1-Pyrroline-5-carboxylate <=> L-Proline. L-Proline + NAD+ <=> (S)-1-Pyrroline-5-carboxylate + NADH + H+ (R01248, EC 1.5.1.2). Catalysed by pyrroline-5-carboxylate reductase: ADJ79_03445.
  Creatinine <=> Creatine. Creatinine + H2O <=> Creatine (R01884, EC 3.5.2.10). Catalysed by creatinine amidohydrolase: ADJ79_11225.
  L-1-Pyrroline-3-hydroxy-5-carboxylate => Hydroxyproline. Hydroxyproline + NAD+ <=> L-1-Pyrroline-3-hydroxy-5-carboxylate + NADH + H+ (R03291, EC 1.5.1.2). Catalysed by pyrroline-5-carboxylate reductase: ADJ79_03445.
  L-1-Pyrroline-3-hydroxy-5-carboxylate => Hydroxyproline. Hydroxyproline + NADP+ <=> L-1-Pyrroline-3-hydroxy-5-carboxylate + NADPH + H+ (R03293, EC 1.5.1.2). Catalysed by pyrroline-5-carboxylate reductase: ADJ79_03445.

[Modules complete in this genome]
  Proline biosynthesis, glutamate => proline (M00015)
